Pathway: Pyruvate metabolism - Bipolaris sorokiniana
KEGG pathway bsc00620
Organism: Bipolaris sorokiniana (Eukaryotes > Fungi > Ascomycetes > Dothideomycetes)
Derived from the reference map by orthology, which does not show that the pathway is active here.
Class: Metabolism > Carbohydrate metabolism

Reactions
  Pyruvate + Thiamin diphosphate => 2-(alpha-Hydroxyethyl)thiamine diphosphate. Pyruvate + Thiamin diphosphate <=> 2-(alpha-Hydroxyethyl)thiamine diphosphate + CO2 (R00014, EC 1.2.4.1). Catalysed by pyruvate dehydrogenase E1 component subunit alpha: COCSADRAFT_190762; pyruvate dehydrogenase E1 component subunit beta: COCSADRAFT_184074.
  2-(alpha-Hydroxyethyl)thiamine diphosphate + Enzyme N6-(lipoyl)lysine <=> [Dihydrolipoyllysine-residue acetyltransferase] S-acetyldihydrolipoyllysine + Thiamin diphosphate (R03270, EC 1.2.4.1). Catalysed by pyruvate dehydrogenase E1 component subunit alpha: COCSADRAFT_190762; pyruvate dehydrogenase E1 component subunit beta: COCSADRAFT_184074.
  [Dihydrolipoyllysine-residue acetyltransferase] S-acetyldihydrolipoyllysine <=> Acetyl-CoA + Enzyme N6-(dihydrolipoyl)lysine. Acetyl-CoA + Enzyme N6-(dihydrolipoyl)lysine <=> CoA + [Dihydrolipoyllysine-residue acetyltransferase] S-acetyldihydrolipoyllysine (R02569, EC 2.3.1.12). Catalysed by pyruvate dehydrogenase E2 component (dihydrolipoyllysine-residue acetyltransferase): COCSADRAFT_222152.
  (S)-Malate <=> Pyruvate + CO2. (S)-Malate + NADP+ <=> Pyruvate + CO2 + NADPH + H+ (R00216, EC 1.1.1.40). Catalysed by malate dehydrogenase (oxaloacetate-decarboxylating)(NADP+): COCSADRAFT_85454.
  Acetyl phosphate <=> Acetate. ATP + Acetate <=> ADP + Acetyl phosphate (R00315, EC 2.7.2.1). Catalysed by acetate kinase: COCSADRAFT_37544.
  Oxaloacetate <=> (S)-Malate. (S)-Malate + NAD+ <=> Oxaloacetate + NADH + H+ (R00342, EC 1.1.1.37). Catalysed by malate dehydrogenase: COCSADRAFT_38228, COCSADRAFT_34301.
  Phosphoenolpyruvate => Pyruvate. ATP + Pyruvate <=> ADP + Phosphoenolpyruvate (R00200, EC 2.7.1.40). Catalysed by pyruvate kinase: COCSADRAFT_170257.
  Acetyl phosphate => Acetate. Acetyl phosphate + H2O <=> Acetate + Orthophosphate (R00317, EC 3.6.1.7). Catalysed by acylphosphatase: COCSADRAFT_179578.
  Acetyl-CoA => Acetate. Acetyl-CoA + H2O <=> CoA + Acetate (R00227, EC 3.1.2.1). Catalysed by acetyl-CoA hydrolase: COCSADRAFT_145897.
  Acetate <=> Acetyl adenylate. ATP + Acetate <=> Diphosphate + Acetyl adenylate (R00316, EC 6.2.1.1). Catalysed by acetyl-CoA synthetase: COCSADRAFT_208038, COCSADRAFT_315683.
  Acetyl adenylate <=> Acetyl-CoA. Acetyl adenylate + CoA <=> AMP + Acetyl-CoA (R00236, EC 6.2.1.1). Catalysed by acetyl-CoA synthetase: COCSADRAFT_208038, COCSADRAFT_315683.
  Acetyl-CoA => Acetoacetyl-CoA. 2 Acetyl-CoA <=> CoA + Acetoacetyl-CoA (R00238, EC 2.3.1.9). Catalysed by acetyl-CoA C-acetyltransferase: COCSADRAFT_38201, COCSADRAFT_32931.
  Acetyl-CoA => (R)-2-Hydroxybutane-1,2,4-tricarboxylate. Acetyl-CoA + H2O + 2-Oxoglutarate <=> (R)-2-Hydroxybutane-1,2,4-tricarboxylate + CoA (R00271, EC 2.3.3.14). Catalysed by homocitrate synthase: COCSADRAFT_32571.
  Acetyl-CoA => (S)-Malate. (S)-Malate + CoA <=> Acetyl-CoA + H2O + Glyoxylate (R00472, EC 2.3.3.9). Catalysed by malate synthase: COCSADRAFT_31909.
  (S)-Malate <=> Pyruvate. (S)-Malate + NAD+ <=> Pyruvate + CO2 + NADH + H+ (R00214, EC 1.1.1.38). Catalysed by malate dehydrogenase (oxaloacetate-decarboxylating): COCSADRAFT_186361.
  Pyruvate => Oxaloacetate. ATP + Pyruvate + HCO3- <=> ADP + Orthophosphate + Oxaloacetate (R00344, EC 6.4.1.1). Catalysed by pyruvate carboxylase: COCSADRAFT_38783.
  Acetyl-CoA => Malonyl-CoA. ATP + Acetyl-CoA + HCO3- <=> ADP + Orthophosphate + Malonyl-CoA (R00742, EC 6.4.1.2). Catalysed by acetyl-CoA carboxylase / biotin carboxylase 1: COCSADRAFT_302247.
  Acetyl-CoA => alpha-Isopropylmalate. alpha-Isopropylmalate + CoA <=> Acetyl-CoA + 3-Methyl-2-oxobutanoic acid + H2O (R01213, EC 2.3.3.13). Catalysed by 2-isopropylmalate synthase: COCSADRAFT_185654.
  (R)-Lactate => Pyruvate. (R)-Lactate + 2 Ferricytochrome c <=> Pyruvate + 2 Ferrocytochrome c + 2 H+ (R00197, EC 1.1.2.4). Catalysed by D-lactate dehydrogenase (cytochrome): COCSADRAFT_127252, COCSADRAFT_35577, COCSADRAFT_33449, COCSADRAFT_40624.
  Pyruvate => (R)-Lactate. Pyruvate + (R)-2-Hydroxyglutarate <=> (R)-Lactate + 2-Oxoglutarate (R11593, EC 1.1.99.40). Catalysed by (R)-2-hydroxyglutarate---pyruvate transhydrogenase: COCSADRAFT_82172.
  Oxaloacetate <=> Phosphoenolpyruvate. ATP + Oxaloacetate <=> ADP + Phosphoenolpyruvate + CO2 (R00341, EC 4.1.1.49). Catalysed by phosphoenolpyruvate carboxykinase (ATP): COCSADRAFT_79334.
  Phosphoenolpyruvate => Pyruvate. Nucleoside triphosphate + Pyruvate <=> NDP + Phosphoenolpyruvate (R02320, EC 2.7.1.40). Catalysed by pyruvate kinase: COCSADRAFT_170257.
  (S)-Malate <=> Fumarate. (S)-Malate <=> Fumarate + H2O (R01082, EC 4.2.1.2). Catalysed by fumarate hydratase, class II: COCSADRAFT_142465.
  (S)-Lactate => Pyruvate. (S)-Lactate + 2 Ferricytochrome c <=> Pyruvate + 2 Ferrocytochrome c + 2 H+ (R00196, EC 1.1.2.3). Catalysed by L-lactate dehydrogenase (cytochrome): COCSADRAFT_94036, COCSADRAFT_32366, COCSADRAFT_123887.
  (S)-Lactate => Acetate. (S)-Lactate + Oxygen <=> Acetate + CO2 + H2O (R00319, EC 1.13.12.4). Catalysed by lactate 2-monooxygenase: COCSADRAFT_31848.
  (S)-Lactate <=> Pyruvate. (S)-Lactate + NAD+ <=> Pyruvate + NADH + H+ (R00703, EC 1.1.1.27). Catalysed by L-lactate dehydrogenase: COCSADRAFT_30982, COCSADRAFT_173504.
  Ethanol <=> Acetaldehyde. Ethanol + NADP+ <=> Acetaldehyde + NADPH + H+ (R00746, EC 1.1.1.2). Catalysed by alcohol dehydrogenase (NADP+): COCSADRAFT_166068, COCSADRAFT_37699, COCSADRAFT_37834.
  Acetaldehyde <=> Acetate. Acetaldehyde + NAD+ + H2O <=> Acetate + NADH + H+ (R00710, EC 1.2.1.3). Catalysed by aldehyde dehydrogenase (NAD+): COCSADRAFT_23003, COCSADRAFT_30293, COCSADRAFT_157857, COCSADRAFT_116875, COCSADRAFT_131194, COCSADRAFT_28936, COCSADRAFT_159504, COCSADRAFT_159481, COCSADRAFT_183174, COCSADRAFT_176750.
  Ethanol <=> Acetaldehyde. Ethanol + NAD+ <=> Acetaldehyde + NADH + H+ (R00754, EC 1.1.1.1). Catalysed by S-(hydroxymethyl)glutathione dehydrogenase / alcohol dehydrogenase: COCSADRAFT_128373; alcohol dehydrogenase, propanol-preferring: COCSADRAFT_102345, COCSADRAFT_341489, COCSADRAFT_91429, COCSADRAFT_105805, COCSADRAFT_169041, COCSADRAFT_31931.
  (R)-Lactaldehyde <=> Methylglyoxal. (R)-Lactaldehyde + NAD+ <=> Methylglyoxal + NADH + H+ (R02527, EC 1.1.1.79). Catalysed by glyoxylate/hydroxypyruvate reductase: COCSADRAFT_32351.
  (R)-S-Lactoylglutathione <=> Methylglyoxal. (R)-S-Lactoylglutathione <=> Glutathione + Methylglyoxal (R02530, EC 4.4.1.5). Catalysed by lactoylglutathione lyase: COCSADRAFT_80098, COCSADRAFT_36917.
